Target: Dapk1
Organism: Mus musculus (translated from human by orthology)
Identifier: Q80YE7
Protein name: Death-associated protein kinase 1

Regulation collected from pathway and interaction resources:
- Phosphorylation at Ser289 by Rps6ka1 [KEA, PhosphoNetworks, PhosphoSite, REACH, dbPTM, phosphoELM; PMID 16213824, 21785723]; Rps6ka3 [KEA, PhosphoNetworks, PhosphoSite, REACH, dbPTM, phosphoELM; PMID 16213824, 21785723]; Rps6ka2 [KEA, PhosphoSite, phosphoELM; PMID 16213824]; Rps6ka5 [PhosphoSite, phosphoELM]; Rps6ka4 [PhosphoSite, phosphoELM]; Rps6ka6 [PhosphoSite, phosphoELM]; Rskr [PhosphoSite, phosphoELM]
- Phosphorylation at Ser308 by Dapk1 [PhosphoSite, SIGNOR; PMID 11579085]; Dapk2 [HPRD, KEA, PhosphoSite, phosphoELM; PMID 11579085]; Dapk3 [HPRD, KEA, PhosphoSite, phosphoELM; PMID 11579085]; Stk17b [HPRD, PhosphoSite, phosphoELM]
- Dephosphorylation at Tyr490 by Ptprf [SIGNOR; PMID 17803936]
- Phosphorylation at Tyr490 by Src [SIGNOR; PMID 17803936]
- Dephosphorylation at Tyr491 by Ptprf [SIGNOR; PMID 17803936]
- Phosphorylation at Tyr491 by Src [SIGNOR; PMID 17803936]
- Phosphorylation at Ser734 by Mapk1 [HPRD, KEA, PhosphoNetworks, PhosphoSite, SIGNOR, dbPTM, phosphoELM; PMID 15616583]; Mapk3 [PhosphoSite]